Gluconeogenesis in Tranquillimonas rosea

Class: Carbohydrate biosynthesis. Proteins placed by automatic annotation (unreviewed entries).

Member: glucose-6-phosphate isomerase (EC 5.3.1.9). Genes: pgi (SAMN04490244_104182, A0A1H9TH10)
  alpha-D-glucose 6-phosphate = beta-D-fructose 6-phosphate [RHEA:11816]
Member: triose-phosphate isomerase (EC 5.3.1.1). Genes: tpiA (SAMN04490244_104262, A0A1H9TMC8), SAMN04490244_11259 (A0A1H9WQV6)
  D-glyceraldehyde 3-phosphate = dihydroxyacetone phosphate [RHEA:18585]
Member: phosphoenolpyruvate carboxykinase (ATP) (EC 4.1.1.49). Genes: pckA (SAMN04490244_10520, A0A1H9U415)
  oxaloacetate + ATP = phosphoenolpyruvate + ADP + CO2 [RHEA:18617]
Member: pyruvate carboxylase (EC 6.4.1.1). Genes: SAMN04490244_106114 (A0A1H9UZE4)
  hydrogencarbonate + pyruvate + ATP = oxaloacetate + ADP + phosphate + H(+) [RHEA:20844]
